A KEGG organism pathway
Organism: Clostridium septicum (Prokaryotes > Bacteria > Clostridia > Clostridium)
Projected from a reference pathway through KEGG orthologs, so not all of it need apply to this organism.

[Reactions]
* L-Alanine <=> D-Alanine (R00401, EC 5.1.1.1). Catalysed by alanine racemase: alr (CP523_12735).
* D-Alanine => D-Alanyl-D-alanine. ATP + 2 D-Alanine <=> ADP + Orthophosphate + D-Alanyl-D-alanine (R01150, EC 6.3.2.4). Catalysed by D-alanine-D-alanine ligase: CP523_04045.
* D-Glutamine => D-Glutamate. D-Glutamine + H2O <=> D-Glutamate + Ammonia (R01579, EC 3.5.1.2). Catalysed by glutaminase: glsA (CP523_13700).
* D-Glutamate => UDP-N-acetylmuramoyl-L-alanyl-D-glutamate. ATP + UDP-N-acetylmuramoyl-L-alanine + D-Glutamate <=> ADP + Orthophosphate + UDP-N-acetylmuramoyl-L-alanyl-D-glutamate (R02783, EC 6.3.2.9). Catalysed by UDP-N-acetylmuramoylalanine--D-glutamate ligase: CP523_08680.
* L-Glutamate <=> D-Glutamate (R00260, EC 5.1.1.3). Catalysed by glutamate racemase: CP523_08095.
* meso-2,6-Diaminoheptanedioate => L-Lysine. meso-2,6-Diaminoheptanedioate <=> L-Lysine + CO2 (R00451, EC 4.1.1.20). Catalysed by diaminopimelate decarboxylase: lysA (CP523_06080).

This pathway is D-Amino acid metabolism - Clostridium septicum.
KEGG pathway csep00470
Class: Metabolism > Metabolism of other amino acids
